Chromatin organisation > DNA methylation > ROS1-mediated DNA demethylation > methylcytosine-specific DNA glycosylase (ROS1)
Miscanthus sinensis, MapMan bin assignment (PLAZA 5.0)

Identifier: 12.5.3.1
Parent bin: Chromatin organisation > DNA methylation > ROS1-mediated DNA demethylation

Genes assigned to this bin (9):
- Misin17G159200
- Misin12G228700
- Misin08G138700
- Misin14G079500
- Misin02G162000
- Misin15G097800
- Misin12G232400
- Misin07G374400
- Misin07G374100
